Thiamine diphosphate biosynthesis in Limimaricola hongkongensis DSM 17492

Class: Cofactor biosynthesis. Proteins placed by automatic annotation (unreviewed entries).

Member: thiazole synthase (EC 2.8.1.10). Genes: thiG (Lokhon_00073, A0A017H7Z6)
  [ThiS sulfur-carrier protein]-C-terminal-Gly-aminoethanethioate + 2-iminoacetate + 1-deoxy-D-xylulose 5-phosphate = [ThiS sulfur-carrier protein]-C-terminal Gly-Gly + 2-[(2R,5Z)-2-carboxy-4-methylthiazol-5(2H)-ylidene]ethyl phosphate + 2 H2O + H(+) [RHEA:26297]
Member: aminopyrimidine aminohydrolase (EC 3.5.99.2). Genes: Lokhon_00077 (A0A017H865)
  4-amino-5-aminomethyl-2-methylpyrimidine + H2O = 4-amino-5-hydroxymethyl-2-methylpyrimidine + NH4(+) [RHEA:31799]
  thiamine + H2O = 5-(2-hydroxyethyl)-4-methylthiazole + 4-amino-5-hydroxymethyl-2-methylpyrimidine + H(+) [RHEA:17509]
Other members. Genes: Lokhon_00070 (A0A017H8L1)
